MapMan bin: Redox homeostasis > controlled reactive oxygen generation
Species: Erigeron canadensis
Database: MapMan bin assignment (PLAZA 5.0)
Identifier: 10.1
Parent bin: Redox homeostasis
Child terms with annotated genes: Redox homeostasis > controlled reactive oxygen generation > NADPH-oxidase (Rboh) (7); Redox homeostasis > controlled reactive oxygen generation > xanthine dehydrogenase (1)

Redox homeostasis > controlled reactive oxygen generation > NADPH-oxidase (Rboh) (7):
- ECA247G1659
- ECA246G0752
- ECA236G4419
- ECA246G1480
- ECA246G3126
- ECA236G2070
- ECA236G0243

Redox homeostasis > controlled reactive oxygen generation > xanthine dehydrogenase (1):
ECA238G2654
